Organism: Homo sapiens

Components:
1. IGF1R (Insulin-like growth factor 1 receptor, UniProt P08069)
2. MELK (Maternal embryonic leucine zipper kinase, UniProt Q14680)
3. FIBIN (Fin bud initiation factor homolog, UniProt Q8TAL6)
4. HPSE (Heparanase, UniProt Q9Y251)

hu.MAP: huMAP3_09152.1
Evidence: machine learning method evidence used in automatic assertion (ECO:0008004)

Complex: Predicted complex FIBIN-HPSE-IGF1R-MELK
Complex Portal accession: CPX-19488